Carbohydrate-active enzymes of one genome, by CAZy family (locus or protein name [GenBank protein]).
Glycoside Hydrolases (GH) in 54 proteins; GlycosylTransferases (GT) in 36 proteins; Polysaccharide Lyases (PL) in 5 proteins; Carbohydrate Esterases (CE) in 7 proteins; Carbohydrate-Binding Modules (CBM) in 8 proteins

GH1
  N8D55_20010 [UXM99878.1]
GH2
  N8D55_07620 [UXN01906.1]
GH3
  N8D55_15225 [UXM99210.1]
  N8D55_10720 [UXN01772.1]
  N8D55_15870 (NagZ) [UXM99302.1]
  N8D55_07610 [UXN01336.1]
  N8D55_16710 [UXM99408.1]
  N8D55_22375 [UXN00221.1]
GH4
  N8D55_07585 [UXN01333.1]
GH5
  N8D55_00720 [UXN01826.1]
GH5+CBM2
  N8D55_04510 [UXN00904.1]
GH9
  N8D55_08830 [UXN01503.1]
GH10
  N8D55_22435 [UXN00232.1]
GH12
  N8D55_05270 [UXN01007.1]
  N8D55_05275 [UXN01875.1]
GH13
  N8D55_05375 [UXN01877.1]
GH15
  N8D55_21760 [UXN00128.1]
GH20
  N8D55_07625 [UXN01337.1]
GH23
  N8D55_14040 [UXM99040.1]
  N8D55_09220 [UXN01561.1]
GH28
  N8D55_04825 [UXN00947.1]
GH29
  N8D55_07635 [UXN01338.1]
GH31
  N8D55_10620 [UXN01759.1]
GH33
  N8D55_07495 [UXN01318.1]
GH35
  N8D55_10615 [UXN01758.1]
  N8D55_07600 [UXN01335.1]
  N8D55_07570 [UXN01330.1]
GH39
  N8D55_21615 [UXN00106.1]
GH43
  N8D55_04465 [UXN00899.1]
  N8D55_22470 [UXN00235.1]
  N8D55_08770 [UXN01496.1]
GH43+CBM91
  N8D55_01690 [UXN00497.1]
GH53
  N8D55_04160 [UXN00850.1]
GH67
  N8D55_22355 [UXN00218.1]
GH73
  N8D55_11700 (FlgJ) [UXM98700.1]
GH74
  N8D55_10605 [UXN01757.1]
GH77
  N8D55_03110 (MalQ) [UXN00700.1]
GH84
  N8D55_21040 [UXN00031.1]
GH89
  N8D55_05080 (fragment) [UXN00983.1]
GH92
  N8D55_07575 [UXN01331.1]
GH97
  N8D55_06290 [UXN01141.1]
GH113
  N8D55_18925 [UXM99726.1]
GH125
  N8D55_07580 [UXN01332.1]
GH186
  N8D55_22575 [UXN00249.1]
GHnc
  N8D55_03605 [UXN01856.1]
  N8D55_23425 [UXN02178.1]
  N8D55_17095 (MltG) [UXN02010.1]
  N8D55_04835 [UXN00948.1]
GT1
  N8D55_08595 [UXN01476.1]
GT2
  N8D55_21785 [UXN00133.1]
  N8D55_18945 [UXM99728.1]
  N8D55_08585 [UXN01474.1]
  N8D55_20355 [UXM99935.1]
  N8D55_19265 [UXM99768.1]
  N8D55_19890 [UXM99863.1]
  N8D55_07745 [UXN01352.1]
  N8D55_20940 [UXN00019.1]
GT2+GT2
  N8D55_11580 [UXN01950.1]
GT2+GTnc
  N8D55_07385 [UXN01300.1]
GT4
  N8D55_19305 [UXM99775.1]
  N8D55_19330 (fragment) [UXM99779.1]
  N8D55_10255 [UXN01703.1]
  N8D55_10250 [UXN01702.1]
GT5
  N8D55_03095 (GlgA) [UXN00697.1]
GT19
  N8D55_15440 (LpxB) [UXN01987.1]
GT20
  N8D55_06945 (OtsA) [UXN01247.1]
GT26
  N8D55_08555 [UXN01470.1]
GT30
  N8D55_05505 (WaaA) [UXN01038.1]
GT32
  N8D55_08855 [UXN01508.1]
GT41
  N8D55_17975 [UXM99590.1]
GT51
  N8D55_07740 (MtgA) [UXN01351.1]
  N8D55_16995 (PbpC) [UXM99450.1]
  N8D55_07390 (MrcB) [UXN01301.1]
GT84+GH189+GH94
  N8D55_00820 [UXN00361.1]
GT94
  N8D55_08535 [UXN01467.1]
GT119
  N8D55_18715 (FtsW) [UXM99695.1]
GT121
  N8D55_20360 [UXM99936.1]
  N8D55_05495 [UXN01036.1]
GT138
  N8D55_00410 [UXN00302.1]
GT140
  N8D55_11590 (fragment) [UXM98681.1]
GTnc
  N8D55_05210 [UXN00998.1]
  N8D55_12135 [UXM98762.1]
  N8D55_18975 [UXM99732.1]
PL1
  N8D55_07990 [UXN01389.1]
  N8D55_09515 (fragment) [UXN01596.1]
  N8D55_19125 [UXM99748.1]
PL3
  N8D55_03495 [UXN01854.1]
PL10
  N8D55_01415 (PelA) [UXN00451.1]
CE4
  N8D55_02400 (PuuE) [UXN00597.1]
CE8
  N8D55_01410 [UXN00450.1]
CE9
  N8D55_05110 (NagA) [UXN00985.1]
CE11
  N8D55_18680 (LpxC) [UXM99691.1]
CE12
  N8D55_01655 [UXN00491.1]
  N8D55_01720 [UXN00501.1]
CE20
  N8D55_22360 [UXN00219.1]
CBM48+GH13
  N8D55_01625 (GlgB) [UXN01839.1]
  N8D55_03125 (GlgX) [UXN00702.1]
  N8D55_03100 [UXN00698.1]
  N8D55_03105 (TreZ) [UXN00699.1]
CBM50
  N8D55_10395 [UXN01726.1]
  N8D55_20610 [UXM99975.1]

The entry described above is Xanthomonas hortorum pv. pelargonii OSU778.